Glycogen biosynthesis in Rubrivirga marina

Class: Glycan biosynthesis. Proteins placed by automatic annotation (unreviewed entries).

Other members. Genes: glgB (BSZ37_00250, A0A271IVP4)
